7,8-dihydroneopterin triphosphate biosynthesis in Segatella hominis

Class: Cofactor biosynthesis. Proteins placed by automatic annotation (unreviewed entries).

Sub-pathway: 7,8-dihydroneopterin triphosphate from GTP
Step 1 of 1: GTP cyclohydrolase I (EC 3.5.4.16). Genes: folE (EXN75_12615, A0A4Y8VE63)
  GTP + H2O = 7,8-dihydroneopterin 3'-triphosphate + formate + H(+) [RHEA:17473]
